MapMan bin: Lipid metabolism > fatty acid biosynthesis > acetyl-CoA generation > plastidial pyruvate dehydrogenase complex > dihydrolipoamide dehydrogenase component E3
Species: Panicum hallii
Database: MapMan bin assignment (PLAZA 5.0)
Identifier: 5.1.2.2.3
Parent bin: Lipid metabolism > fatty acid biosynthesis > acetyl-CoA generation > plastidial pyruvate dehydrogenase complex

Genes assigned to this bin (2):
- Pahal.5G342600
- Pahal.3G127800
